D-alanine biosynthesis in Bergeyella zoohelcum ATCC 43767

Class: Amino-acid biosynthesis. Proteins placed by automatic annotation (unreviewed entries).

Sub-pathway: D-alanine from L-alanine
Step 1 of 1: alanine racemase (EC 5.1.1.1). Genes: HMPREF9699_00292 (K1LWK7)
  L-alanine = D-alanine [RHEA:20249]
